# Nutrient uptake > nitrogen assimilation > systemic nitrogen signalling > signalling polypeptide (CEPD)

Organism: Aquilegia oxysepala
Source: MapMan bin assignment (PLAZA 5.0)

Genes assigned to this bin (3):
- Aqoxy2G03078
- Aqoxy2G03079
- Aqoxy5G00682

Identifier: 25.1.1.3
Parent bin: Nutrient uptake > nitrogen assimilation > systemic nitrogen signalling
